Clusters of the STRING functional association network
Organism: Helianthus annuus

Anaerobic respiration: A0A251RWE1, A0A251TSI2, A0A251TW45, A0A251UTC5, A0A251VH43
Structural constituent of cell wall, and Major pollen allergen Lol pI: A0A251RXE6, A0A251SGH0, A0A251SP90, A0A251TYI8, A0A251UTJ7
Mixed, incl. Rubber elongation factor, and Protein of unknown function DUF1138: A0A251S504, A0A251SPR8, A0A251TA14, A0A251TAG2, A0A251TBE7, A0A251TBJ0, A0A251TBU7, A0A251TC00, A0A251TE37, A0A251TW80, SIS, A0A251UZU5, A0A251UZV5, A0A251V0Y6, A0A251V3C3, A0A251V4U6, A0A251V788, A0A251VNR7, A0A251VR39, A0A251VTM2
Mostly uncharacterized, incl. Protein of unknown function DUF1138, and FAR1 DNA binding domain: A0A251S504, A0A251TAG2, A0A251TE37, A0A251TW80, SIS, A0A251UZU5, A0A251UZV5, A0A251V3C3, A0A251VNR7, A0A251VR39, A0A251VTM2
Mixed, incl. Ethylene-responsive transcription factor: A0A251S504, A0A251TAG2, SIS, A0A251UZU5, A0A251V3C3
Rubber elongation factor, and Meprin and TRAF homology: A0A251SPR8, A0A251TBE7, A0A251TBJ0, A0A251V0Y6, A0A251V788
Mixed, incl. TB2/DP1, HVA22 family, and Lunapark family: A0A251RLX6, ATHVA22C, A0A251RTA4, A0A251RTR0, SPL2, A0A251RWH9, A0A251RX67, A0A251RXB6, A0A251SC69, A0A251SN54, A0A251SNQ9, A0A251SQK5, A0A251T310, A0A251T8L3, A0A251T8T2, A0A251TG40, RHD31, A0A251TL40, A0A251TML5, A0A251TXV7, ATHVA22A, A0A251U3A4, A0A251U4S5, A0A251U8G7, A0A251U8N6, A0A251UGT8, GAM1, A0A251UMR4, SPL12, A0A251UQZ7, A0A251UR66, A0A251USR1, A0A251UWH7, A0A251UZC9, HVA22K, A0A251V6A5, A0A251V7N2, A0A251V947, A0A251V9B9, A0A251VCL2, A0A251VDM6, A0A251VG97, A0A251VJ55, REV
TB2/DP1, HVA22 family, and Lunapark family: ATHVA22C, A0A251RTR0, A0A251RWH9, A0A251RX67, A0A251SC69, A0A251SN54, A0A251SNQ9, A0A251T310, A0A251TG40, RHD31, A0A251TL40, A0A251TML5, ATHVA22A, A0A251U3A4, A0A251U8G7, A0A251UMR4, A0A251UQZ7, A0A251UR66, A0A251USR1, A0A251UWH7, A0A251UZC9, HVA22K, A0A251V7N2, A0A251V9B9, A0A251VCL2, A0A251VJ55
TB2/DP1, HVA22 family, and Lunapark family: ATHVA22C, A0A251RWH9, A0A251RX67, A0A251SN54, RHD31, A0A251TL40, A0A251TML5, ATHVA22A, A0A251U3A4, A0A251U8G7, A0A251UR66, A0A251UZC9, HVA22K, A0A251VJ55
Mixed, incl. Lunapark domain, and RHD3/Sey1: RHD31, A0A251TL40, A0A251TML5, ATHVA22A, A0A251U3A4
Mixed, incl. Mitochondrial mRNA modification, and mRNA 3-UTR binding: A0A251S2L9, A0A251STA4, A0A251T6D8, A0A251T6I2, A0A251U0M4, A0A251V7B0
TB2/DP1, HVA22 family, and Lunapark family: ATHVA22C, A0A251RX67, A0A251SN54, A0A251U8G7, A0A251UR66
Mixed, incl. Lunapark domain, and RHD3/Sey1: A0A251RTR0, A0A251SC69, A0A251SNQ9, A0A251T310, A0A251TG40, A0A251UMR4, A0A251UQZ7, A0A251USR1, A0A251UWH7, A0A251V7N2, A0A251V9B9, A0A251VCL2
Mixed, incl. Negative regulation of hormone metabolic process, and ML-like domain: A0A251RLX6, A0A251RTA4, SPL2, A0A251SQK5, A0A251T8L3, A0A251T8T2, A0A251TXV7, A0A251U8N6, A0A251UGT8, GAM1, REV
Mixed, incl. Negative regulation of hormone metabolic process, and MEKHLA domain: A0A251RLX6, A0A251RTA4, SPL2, A0A251T8T2, GAM1, REV
Interferon gamma signaling, and Endoplasmic reticulum tubular network organization: A0A251SDX0, A0A251SP26, A0A251SR78, A0A251T6G8, A0A251T7Y9, A0A251TD57, A0A251TS05, ATHVA22D, A0A251U9M9, A0A251UUB2, A0A251UWM5, A0A251UZ74, A0A251V579, A0A251V8I7, A0A251VFR1, A0A251VMV6, A0A251VR95
Maspardin, and Interferon gamma signaling: A0A251TS05, A0A251U9M9, A0A251V8I7, A0A251VFR1, A0A251VMV6, A0A251VR95
TB2/DP1, HVA22 family: A0A251SDX0, A0A251SR78, A0A251T6G8, ATHVA22D, A0A251UWM5
Lipid droplet formation, and Oleosin: A0A251RKI4, A0A251RV75, A0A251RVU0, A0A251RYP8, A0A251SBL1, A0A251SJC9, A0A251SMH6, A0A251SVH0, A0A251T4S4, A0A251T7X4, A0A251TXY0, A0A251U123, A0A251U5P5, A0A251UCC6, A0A251UCR4, A0A251UFW2, A0A251UGX9, OLEO1, A0A251V198, A0A251V3M6, A0A251VJD0
Putative adipose-regulatory protein (Seipin), and Protein C2-DOMAIN ABA-RELATED: A0A251RV75, A0A251RVU0, A0A251SBL1, A0A251SJC9, A0A251T4S4, A0A251T7X4, A0A251TXY0, A0A251U123, A0A251UCC6, A0A251V198, A0A251VJD0
Putative adipose-regulatory protein (Seipin), and Rubber elongation factor: A0A251RVU0, A0A251SBL1, A0A251T4S4, A0A251U123, A0A251V198, A0A251VJD0
SAP30, C-terminal domain superfamily, and Integral membrane protein DUF92: A0A251SVH0, A0A251UCR4, A0A251UFW2, A0A251UGX9, A0A251V3M6
Mixed, incl. Pentapeptide repeat, and Mitochondrial fission: A0A251RMK9, A0A251RNL5, A0A251RQR9, A0A251RVQ1, A0A251S1I3, A0A251SD81, ELM1, HVA22F, A0A251T2Q3, A0A251T2R0, A0A251TCW7, A0A251TCX2, A0A251TCZ0, A0A251TD47, A0A251TD69, A0A251TDM4, A0A251TE21, A0A251TE61, A0A251TEF4, A0A251TEJ2, A0A251TEL4, A0A251TGC5, A0A251THC0, A0A251TJT9, A0A251TZF4, A0A251U5C6, A0A251U6J1, A0A251U7P6, A0A251UBK0, A0A251UG87, A0A251UHN5, A0A251ULS3, A0A251V017, DRP3A, FIP2, A0A251VTF8
Pentapeptide repeat, and Protein JASON: A0A251RMK9, A0A251RQR9, A0A251RVQ1, A0A251T2Q3, A0A251TCW7, A0A251TCX2, A0A251TCZ0, A0A251TD47, A0A251TD69, A0A251TDM4, A0A251TE21, A0A251TE61, A0A251TEJ2, A0A251TEL4, A0A251TGC5, A0A251THC0, A0A251U5C6, A0A251UBK0, A0A251UG87, A0A251UHN5, A0A251V017
Mixed, incl. Pentapeptide repeats (8 copies), and ODR-4-like: A0A251RQR9, A0A251RVQ1, A0A251TCW7, A0A251TD47, A0A251TD69, A0A251TE21, A0A251TGC5, A0A251U5C6, A0A251UBK0, A0A251UG87, A0A251V017
Pentapeptide repeats (8 copies): A0A251TCW7, A0A251TD47, A0A251TD69, A0A251TE21, A0A251U5C6
Mixed, incl. ODR-4-like, and Palmitoyl protein thioesterase: A0A251RQR9, A0A251RVQ1, A0A251UBK0, A0A251UG87, A0A251V017
Protein JASON, and Preprophase band: A0A251RMK9, A0A251T2Q3, A0A251TCZ0, A0A251THC0, A0A251UHN5
Mitochondrial fission, and TB2/DP1, HVA22 family: A0A251RNL5, A0A251S1I3, A0A251SD81, ELM1, HVA22F, A0A251T2R0, A0A251TJT9, A0A251TZF4, A0A251U6J1, A0A251U7P6, A0A251ULS3, DRP3A, A0A251VTF8
Mitochondrial fission: A0A251SD81, ELM1, A0A251TJT9, A0A251TZF4, DRP3A, A0A251VTF8
PRP38 family, and Protein TIC214: A0A1Y3BU11, A0A1Y3BW45, A0A1Y3BWB0, A0A251RT73, A0A251RV90, A0A251S4M4, A0A251S6C7, A0A251SDF8, A0A251SDL1, A0A251SE26, A0A251SEF8, A0A251U3T5, A0A251U5W4, A0A251VJB3
Mixed, incl. TB2/DP1, HVA22 family, and Integral component of mitochondrial outer membrane: A0A251RNL5, HVA22F, A0A251T2R0, A0A251U6J1, A0A251U7P6
Pyruvate transport, and Ion transporter-like, CBS domain: A0A251RPH7, A0A251RWN9, A0A251S216, A0A251S4X8, A0A251S8V4, A0A251T495, A0A251T4X0, A0A251T8U5, A0A251T9C1, A0A251TH10, A0A251THJ0, A0A251TLS9, A0A251TQF9, A0A251TWV1, HHP1, A0A251TZL9, A0A251U0K2, A0A251UA50, A0A251UIV6, A0A251UNX8, ADPO1, A0A251UWR3, A0A251UXB1, A0A251UYF9, A0A251UZF8, A0A251V402, A0A251VEY8, A0A251VL83, A0A251VMG2
Ion transporter-like, CBS domain, and Haemolysin-III related: A0A251RWN9, A0A251S4X8, A0A251S8V4, A0A251T8U5, A0A251T9C1, A0A251TH10, A0A251TLS9, A0A251TQF9, A0A251TWV1, HHP1, A0A251U0K2, A0A251UA50, A0A251UNX8, ADPO1, A0A251V402, A0A251VMG2
Ion transporter-like, CBS domain: A0A251S4X8, A0A251T8U5, A0A251T9C1, A0A251TH10, A0A251TLS9, A0A251TWV1, A0A251UA50, A0A251UNX8, A0A251V402, A0A251VMG2
Ion transporter-like, CBS domain, and Host cell: A0A251T8U5, A0A251TH10, A0A251UA50, A0A251UNX8, A0A251VMG2
Haemolysin-III related, and Pyruvate transport: A0A251RWN9, A0A251S8V4, A0A251TQF9, HHP1, A0A251U0K2, ADPO1
PRP38 family, and Ycf1: A0A1Y3BW45, A0A251S4M4, A0A251SDF8, A0A251SDL1, A0A251SE26, A0A251SEF8, A0A251U3T5, A0A251U5W4, A0A251VJB3
Pyruvate transport: A0A251RPH7, A0A251T4X0, A0A251THJ0, A0A251TZL9, A0A251UIV6, A0A251UWR3, A0A251UXB1, A0A251UYF9, A0A251UZF8, A0A251VEY8, A0A251VL83
Pyruvate transport: A0A251T4X0, A0A251THJ0, A0A251UWR3, A0A251UYF9, A0A251VL83
